Penicillin and cephalosporin biosynthesis in Cupriavidus cauae
Subsystem of 2608999.3 (emmamglass/ProbioticsAndWomensHealth), a genome-scale metabolic model of Cupriavidus cauae. It holds 3 reactions and 5 genes.
The model file names no subsystems; reactions are grouped by the subsystem or pathway that their identifiers have in BiGG, VMH, KEGG or MetaCyc, so a group may be only a fragment of its pathway.
The model names genes by KEGG entries, such as aab:A4R43_03220. These are probably homologs, not this organism's own genes.

reaction | equation | compartment | EC | gene rule | PMID
rxn19004_c: N-(5-Amino-5-Carboxypentanoyl)-L-Cysteinyl-D-Valine Synthase | L-Cysteine + L-Valine + L-2-Aminoadipate + H2O + 3 ATP → ACV + 3 PPi + 3 AMP + 6 H+ | cytosol | 6.3.2.26 | aab:A4R43_03220 or psuu:Psuf_059700 | -
rxn06112_c: Penicillin amidohydrolase | Penam + H2O ⇌ 6-Aminopenicillanate + Carboxylic acid | cytosol | 3.5.1.11 | cgd:CR3_3945 or cgd:CR3_1232 | -
rxn02896_c: rxn02896 | Isopenicillin N ⇌ Penicillin N | cytosol | 5.1.1.17 | cgd:CR3_3821 | -